Organism: Musa balbisiana
Source: MbalbisianaCyc enzyme list, placed on PMN pathways by enzyme name (computationally predicted pathway/genome database)

Reaction steps:
1. L-aspartate + 2-oxoglutarate <=> oxaloacetate + L-glutamate (EC 2.6.1.1)
   enzyme: aspartate transaminase, encoded by ITC1587_BCHR5_G14449, ITC1587_BCHR6_G16093, ITC1587_BCHR3_G06269, ITC1587_BCHR4_G09097, ITC1587_BCHR6_G17925, ITC1587_BCHR7_G21257, ITC1587_BCHR1_G01663, ITC1587_BCHR5_G12891, ITC1587_BCHR5_G13319
2. oxaloacetate + NADH + H+ <=> (S)-malate + NAD+ (EC 1.1.1.37)
   enzyme: malate dehydrogenase, encoded by ITC1587_BCHR10_G28987, ITC1587_BCHR5_G14207, ITC1587_BCHR6_G15012, ITC1587_BCHR10_G30774, ITC1587_BCHR10_G31153, ITC1587_BCHRUN_RANDOM_G35638, ITC1587_BCHRUN_RANDOM_G36402, ITC1587_BCHR7_G19819, ITC1587_BCHR3_G08301, ITC1587_BCHR4_G08503, ITC1587_BCHRUN_RANDOM_G37955, ITC1587_BCHR4_G09142, ITC1587_BCHR7_G19164, ITC1587_BCHR4_G10674, ITC1587_BCHR7_G19601, ITC1587_BCHR5_G11825, ITC1587_BCHR5_G11997, ITC1587_BCHR5_G12862

Genes (27): ITC1587_BCHR5_G14449, ITC1587_BCHR6_G16093, ITC1587_BCHR3_G06269, ITC1587_BCHR4_G09097, ITC1587_BCHR6_G17925, ITC1587_BCHR7_G21257, ITC1587_BCHR1_G01663, ITC1587_BCHR5_G12891, ITC1587_BCHR5_G13319, ITC1587_BCHR10_G28987, ITC1587_BCHR5_G14207, ITC1587_BCHR6_G15012, ITC1587_BCHR10_G30774, ITC1587_BCHR10_G31153, ITC1587_BCHRUN_RANDOM_G35638, ITC1587_BCHRUN_RANDOM_G36402, ITC1587_BCHR7_G19819, ITC1587_BCHR3_G08301, ITC1587_BCHR4_G08503, ITC1587_BCHRUN_RANDOM_G37955, ITC1587_BCHR4_G09142, ITC1587_BCHR7_G19164, ITC1587_BCHR4_G10674, ITC1587_BCHR7_G19601, ITC1587_BCHR5_G11825, ITC1587_BCHR5_G11997, ITC1587_BCHR5_G12862

This is the pathway L-aspartate degradation II

Identifier: MALATE-ASPARTATE-SHUTTLE-PWY
Pathway class: Generation of Precursor Metabolites and Energy
Evidence in the reference record: computational

Summary (from the reference record of this pathway):
In this eukaryotic route of aspartate degradation, aspartate is converted to malate as part of the reversible malate-aspartate shuttle. This pathway spans the mitochondrial and cytoplasmic spaces, transferring reducing equivalents across the mitochondrial membrane. It is one of several shuttle mechanisms used to transfer electrons from cytosolic NADH produced by glycolysis into the mitochondrion, because NADH itself cannot cross the inner mitochondrial membrane. Inside the mitochondrion, NADH can be oxidized by the electron transport chain to produce ATP.

In the cytosolic reactions of this shuttle shown here, oxaloacetate produced by transamination of aspartate is reduced to malate by electrons from NADH. Malate is transported into the mitochondrial matrix via the malate-α-ketoglutarate carrier. There, malate is oxidized by NAD+ back to oxaloacetate, forming NADH. Mitochondrial oxaloacetate (which also does not readily cross the inner mitochondrial membrane) is transaminated to aspartate, which can be transported back to the cytosol via the glutamate-aspartate carrier. In the cytosol, oxaloacetate is regenerated by transamination of aspartate. Because this shuttle is reversible, electrons from NADH are brought into the mitochondrion when the NADH/NAD+ ratio is higher in the cytosol than in the mitochondrial matrix. The malate-aspartate shuttle yields approximately 3 molecules of ATP per molecule of cytosolic NADH [Voet04].

In mammals, this shuttle is found in liver, heart and kidney. The malate-aspartate shuttle may be present in fungi [PMID 14622413]. In plants, however, a malate/oxaloacetate shuttle has been described [PMID 14671011].

In another route of aspartate degradation in eukaryotes and prokaryotes, aspartate is converted to the corresponding keto acid, oxaloacetate (a TCA cycle I (prokaryotic) intermediate), by the transamination reaction shown here (see pathway L-aspartate degradation I). This reversible reaction also biosynthesizes aspartate (see pathway L-aspartate biosynthesis). In addition, aspartate is a precursor for many other compounds including lysine, threonine, methionine and NAD+ (see aspartate superpathway and pathway L-aspartate biosynthesis). In mammals and most land vertebrates, aspartate can also be degraded by entering the urea cycle at the point of citrulline, and is ultimately converted to fumarate (see pathway urea cycle). In prokaryotes, aspartate can be degraded to fumarate by aspartate ammonia-lyase (see pathway L-glutamate degradation II).
